Target: Or2aj4
Organism: Rattus norvegicus (translated from human by orthology)
Evidence: text mining, prediction, high-throughput screens or automatic expansion of pathway diagrams; not curated as such by hand
Identifier: A0A8I6AN82

Text-mined or predicted regulation:
- Transcription factors without a cited paper, each regulates transcription of Or2aj4: Egr1 [PAZAR, DoRothEA confidence D]